Pathway: benazepril pharmacodynamics pathway
Species: Ictidomys tridecemlineatus
Database: Rat Genome Database Pathway Ontology annotations
Description: The pathway of benazepril-target interaction and of the biochemical or physiological responses to drug. The drug is an ACE inhibitor used for the treatment of hypertension and also for other cardiovascular and kidney diseases. Genetic variations can cause differences in the response of the organism to the drug.
Identifier: PW:0001724
Parent terms: is a ACE inhibitor pharmacodynamics pathway; is a benazepril drug pathway
Evidence codes: ISO sequence orthology

Genes annotated directly: ISO from SMPDB (4):
Agt Agtr1 LOC101968921 Ren
